EMBL GEMs Novosphingobium resinovorum SA1: Membrane Lipid Metabolism
Organism: Novosphingobium resinovorum SA1
56 reactions and 44 genes.
The model file names no subsystems; reactions are grouped by the subsystem or pathway that their identifiers have in BiGG, VMH, KEGG or MetaCyc, so a group may be only a fragment of its pathway.

reaction | equation | compartment | EC | gene rule | PMID
ACOAD1f: Acyl-CoA dehydrogenase (butanoyl-CoA) | Butanoyl-CoA + FAD <=> Crotonoyl-CoA + FADH2 | cytosol | 1.3.99.3 | BES08_RS04960 [WP_008830323_1] or BES08_RS31060 [WP_017503705_1] or BES08_RS01510 [WP_036522582_1] or BES08_RS18320 [WP_036525283_1] or BES08_RS24670 [WP_036526579_1] or BES08_RS20425 [WP_036527817_1] or BES08_RS00555 [WP_069707399_1] or BES08_RS00885 [WP_069707439_1] or BES08_RS26610 [WP_069709827_1] | -
ECOAH1: 3-hydroxyacyl-CoA dehydratase (3-hydroxybutanoyl-CoA) | (S)-3-Hydroxybutanoyl-CoA <=> Crotonoyl-CoA + H2O | cytosol | 4.2.1.55 | BES08_RS01520 [WP_008830415_1] or BES08_RS03590 [WP_036523055_1] or BES08_RS04040 [WP_036530488_1] or BES08_RS25115 [WP_069709620_1] or BES08_RS25135 [WP_069709624_1] or BES08_RS27035 [WP_069709898_1] or BES08_RS27085 [WP_069709907_1] or WP_069709951.1 or BES08_RS05005 [WP_083274582_1] | -
ACOAD2f: Acyl-CoA dehydrogenase (hexanoyl-CoA) | FAD + Hexanoyl-CoA (n-C6:0CoA) <=> FADH2 + Trans-Hex-2-enoyl-CoA | cytosol | 1.3.99.3 | BES08_RS04960 [WP_008830323_1] or BES08_RS31060 [WP_017503705_1] or BES08_RS01510 [WP_036522582_1] or BES08_RS18320 [WP_036525283_1] or BES08_RS24670 [WP_036526579_1] or BES08_RS20425 [WP_036527817_1] or BES08_RS00555 [WP_069707399_1] or BES08_RS00885 [WP_069707439_1] or BES08_RS26610 [WP_069709827_1] | -
ECOAH2: 3-hydroxyacyl-CoA dehydratase (3-hydroxyhexanoyl-CoA) | (S)-3-Hydroxyhexanoyl-CoA <=> H2O + Trans-Hex-2-enoyl-CoA | cytosol | 4.2.1.74 | BES08_RS01520 [WP_008830415_1] or BES08_RS03590 [WP_036523055_1] or BES08_RS04040 [WP_036530488_1] or BES08_RS25115 [WP_069709620_1] or BES08_RS25135 [WP_069709624_1] or BES08_RS27035 [WP_069709898_1] or BES08_RS27085 [WP_069709907_1] or WP_069709951.1 or BES08_RS05005 [WP_083274582_1] | -
ACOAD3f: Acyl-CoA dehydrogenase (octanoyl-CoA) | FAD + Octanoyl-CoA (n-C8:0CoA) <=> FADH2 + Trans-Oct-2-enoyl-CoA | cytosol | 1.3.99.3 | BES08_RS04960 [WP_008830323_1] or BES08_RS31060 [WP_017503705_1] or BES08_RS18320 [WP_036525283_1] or BES08_RS24670 [WP_036526579_1] or BES08_RS20425 [WP_036527817_1] or BES08_RS00555 [WP_069707399_1] or BES08_RS00885 [WP_069707439_1] or BES08_RS26610 [WP_069709827_1] | -
ECOAH3: 3-hydroxyacyl-CoA dehydratase (3-hydroxyoctanoyl-CoA) | (S)-3-Hydroxyoctanoyl-CoA <=> H2O + Trans-Oct-2-enoyl-CoA | cytosol | 4.2.1.74 | BES08_RS01520 [WP_008830415_1] or BES08_RS03590 [WP_036523055_1] or BES08_RS04040 [WP_036530488_1] or BES08_RS25115 [WP_069709620_1] or BES08_RS25135 [WP_069709624_1] or BES08_RS27035 [WP_069709898_1] or BES08_RS27085 [WP_069709907_1] or WP_069709951.1 or BES08_RS05005 [WP_083274582_1] | -
ACOAD5f: Acyl-CoA dehydrogenase (dodecanoyl-CoA) | Dodecanoyl-CoA (n-C12:0CoA) + FAD => Trans-Dodec-2-enoyl-CoA + FADH2 | cytosol | 1.3.99.3 | BES08_RS04960 [WP_008830323_1] or BES08_RS31060 [WP_017503705_1] or BES08_RS18320 [WP_036525283_1] or BES08_RS24670 [WP_036526579_1] or BES08_RS20425 [WP_036527817_1] or BES08_RS00555 [WP_069707399_1] or BES08_RS00885 [WP_069707439_1] or BES08_RS26610 [WP_069709827_1] | -
ECOAH5: 3-hydroxyacyl-CoA dehydratase (3-hydroxydodecanoyl-CoA) | (S)-3-Hydroxydodecanoyl-CoA <=> Trans-Dodec-2-enoyl-CoA + H2O | cytosol | 4.2.1.74 | BES08_RS01520 [WP_008830415_1] or BES08_RS03590 [WP_036523055_1] or BES08_RS04040 [WP_036530488_1] or BES08_RS25115 [WP_069709620_1] or BES08_RS25135 [WP_069709624_1] or BES08_RS27035 [WP_069709898_1] or BES08_RS27085 [WP_069709907_1] or WP_069709951.1 or BES08_RS05005 [WP_083274582_1] | -
ACOAD6f: Acyl-CoA dehydrogenase (tetradecanoyl-CoA) | FAD + Tetradecanoyl-CoA (n-C14:0CoA) <=> FADH2 + Trans-Tetradec-2-enoyl-CoA | cytosol | 1.3.99.3 | BES08_RS04960 [WP_008830323_1] or BES08_RS31060 [WP_017503705_1] or BES08_RS18320 [WP_036525283_1] or BES08_RS24670 [WP_036526579_1] or BES08_RS20425 [WP_036527817_1] or BES08_RS00555 [WP_069707399_1] or BES08_RS00885 [WP_069707439_1] or BES08_RS26610 [WP_069709827_1] | -
CTECOAI6: 3-cis-2-trans-enoyl-CoA isomerase | Tetradecenoyl-CoA (n-C14:1CoA) <=> Trans-Tetradec-2-enoyl-CoA | cytosol | 5.3.3.8 | BES08_RS03590 [WP_036523055_1] or BES08_RS04040 [WP_036530488_1] or BES08_RS25135 [WP_069709624_1] or BES08_RS27035 [WP_069709898_1] or BES08_RS27085 [WP_069709907_1] or WP_069709951.1 or BES08_RS28280 [WP_069710031_1] or BES08_RS05005 [WP_083274582_1] | -
ECOAH6: 3-hydroxyacyl-CoA dehydratase (3-hydroxytetradecanoyl-CoA) | (S)-3-Hydroxytetradecanoyl-CoA <=> H2O + Trans-Tetradec-2-enoyl-CoA | cytosol | 4.2.1.74 | BES08_RS01520 [WP_008830415_1] or BES08_RS03590 [WP_036523055_1] or BES08_RS04040 [WP_036530488_1] or BES08_RS25115 [WP_069709620_1] or BES08_RS25135 [WP_069709624_1] or BES08_RS27035 [WP_069709898_1] or BES08_RS27085 [WP_069709907_1] or WP_069709951.1 or BES08_RS05005 [WP_083274582_1] | -
ACOAD8f: Acyl-CoA dehydrogenase (octadecanoyl-CoA) | FAD + Stearoyl-CoA (n-C18:0CoA) <=> FADH2 + Trans-Octadec-2-enoyl-CoA | cytosol | - | BES08_RS04960 [WP_008830323_1] or BES08_RS31060 [WP_017503705_1] or BES08_RS18320 [WP_036525283_1] or BES08_RS24670 [WP_036526579_1] or BES08_RS20425 [WP_036527817_1] or BES08_RS00555 [WP_069707399_1] or BES08_RS00885 [WP_069707439_1] or BES08_RS26610 [WP_069709827_1] | -
CTECOAI8: 3-cis-2-trans-enoyl-CoA isomerase | Octadecenoyl-CoA (n-C18:1CoA) <=> Trans-Octadec-2-enoyl-CoA | cytosol | 5.3.3.8 | BES08_RS03590 [WP_036523055_1] or BES08_RS04040 [WP_036530488_1] or BES08_RS25135 [WP_069709624_1] or BES08_RS27035 [WP_069709898_1] or BES08_RS27085 [WP_069709907_1] or WP_069709951.1 or BES08_RS28280 [WP_069710031_1] or BES08_RS05005 [WP_083274582_1] | -
ECOAH8: 3-hydroxyacyl-CoA dehydratase (3-hydroxyoctadecanoyl-CoA) | (S)-3-Hydroxyoctadecanoyl-CoA <=> H2O + Trans-Octadec-2-enoyl-CoA | cytosol | 4.2.1.134 | BES08_RS03590 [WP_036523055_1] or BES08_RS04040 [WP_036530488_1] or BES08_RS25115 [WP_069709620_1] or BES08_RS25135 [WP_069709624_1] or BES08_RS27035 [WP_069709898_1] or BES08_RS27085 [WP_069709907_1] or WP_069709951.1 or BES08_RS05005 [WP_083274582_1] | -
CTECOAI7: 3-cis-2-trans-enoyl-CoA isomerase | Hexadecenoyl-CoA (n-C16:1CoA) <=> Trans-Hexadec-2-enoyl-CoA | cytosol | 5.3.3.8 | BES08_RS03590 [WP_036523055_1] or BES08_RS04040 [WP_036530488_1] or BES08_RS25135 [WP_069709624_1] or BES08_RS27035 [WP_069709898_1] or BES08_RS27085 [WP_069709907_1] or WP_069709951.1 or BES08_RS28280 [WP_069710031_1] or BES08_RS05005 [WP_083274582_1] | -
ACOAD7f: Acyl-CoA dehydrogenase (hexadecanoyl-CoA) | FAD + Palmitoyl-CoA (n-C16:0CoA) <=> FADH2 + Trans-Hexadec-2-enoyl-CoA | cytosol | 1.3.99.3 | BES08_RS04960 [WP_008830323_1] or BES08_RS31060 [WP_017503705_1] or BES08_RS18320 [WP_036525283_1] or BES08_RS24670 [WP_036526579_1] or BES08_RS20425 [WP_036527817_1] or BES08_RS00555 [WP_069707399_1] or BES08_RS00885 [WP_069707439_1] or BES08_RS26610 [WP_069709827_1] | -
ECOAH7: 3-hydroxyacyl-CoA dehydratase (3-hydroxyhexadecanoyl-CoA) | (S)-3-Hydroxyhexadecanoyl-CoA <=> H2O + Trans-Hexadec-2-enoyl-CoA | cytosol | 4.2.1.74 | BES08_RS01520 [WP_008830415_1] or BES08_RS03590 [WP_036523055_1] or BES08_RS04040 [WP_036530488_1] or BES08_RS25115 [WP_069709620_1] or BES08_RS25135 [WP_069709624_1] or BES08_RS27035 [WP_069709898_1] or BES08_RS27085 [WP_069709907_1] or WP_069709951.1 or BES08_RS05005 [WP_083274582_1] | -
ACACT1r: Acetyl-CoA C-acetyltransferase | 2 Acetyl-CoA <=> Acetoacetyl-CoA + CoA | cytosol | 2.3.1.9 | pcaF [WP_008831923_1] or BES08_RS00545 [WP_008832266_1] or BES08_RS18335 [WP_036525277_1] or bktB [WP_069707580_1] or BES08_RS26650 [WP_069709833_1] or BES08_RS27115 [WP_069709912_1] | -
HACD1: 3-hydroxyacyl-CoA dehydrogenase (acetoacetyl-CoA) | Acetoacetyl-CoA + H+ + NADH <=> (S)-3-Hydroxybutanoyl-CoA + NAD+ | cytosol | 1.1.1.35 | BES08_RS25115 [WP_069709620_1] or BES08_RS30980 [WP_069710379_1] or WP_083274671.1 | -
HACD1i: 3-hydroxyacyl-CoA dehydrogenase (acetoacetyl-CoA) | (S)-3-Hydroxybutanoyl-CoA + NAD+ => Acetoacetyl-CoA + H+ + NADH | cytosol | 1.1.1.35 | BES08_RS23000 [WP_036528340_1] or BES08_RS25115 [WP_069709620_1] or BES08_RS28280 [WP_069710031_1] | -
KAT1: 3-ketoacyl-CoA thiolase | Acetoacetyl-CoA + CoA => 2 Acetyl-CoA | cytosol | 2.3.1.9 | BES08_RS00545 [WP_008832266_1] or BES08_RS03060 [WP_008833065_1] or BES08_RS27115 [WP_069709912_1] | -
ACACT2r: Acetyl-CoA C-acyltransferase (butanoyl-CoA) (r) | Acetyl-CoA + Butanoyl-CoA <=> 3-Oxohexanoyl-CoA + CoA | cytosol | 2.3.1.9 | BES08_RS31070 [WP_004206969_1] or BES08_RS00545 [WP_008832266_1] or bktB [WP_069707580_1] or BES08_RS26650 [WP_069709833_1] or BES08_RS27115 [WP_069709912_1] | -
HACD2: 3-hydroxyacyl-CoA dehydrogenase (3-oxohexanoyl-CoA) | 3-Oxohexanoyl-CoA + H+ + NADH <=> (S)-3-Hydroxyhexanoyl-CoA + NAD+ | cytosol | 1.1.1.35 | BES08_RS31065 [WP_004206971_1] or BES08_RS25115 [WP_069709620_1] or BES08_RS30980 [WP_069710379_1] or WP_083274671.1 | -
HACD2i: 3-hydroxyacyl-CoA dehydrogenase (3-oxohexanoyl-CoA) | (S)-3-Hydroxyhexanoyl-CoA + NAD+ => 3-Oxohexanoyl-CoA + H+ + NADH | cytosol | 1.1.1.35 | BES08_RS23000 [WP_036528340_1] or BES08_RS25115 [WP_069709620_1] or BES08_RS28280 [WP_069710031_1] | -
ACACT3r: Acetyl-CoA C-acyltransferase (hexanoyl-CoA) (r) | Acetyl-CoA + Hexanoyl-CoA (n-C6:0CoA) <=> 3-Oxooctanoyl-CoA + CoA | cytosol | 2.3.1.9 | BES08_RS31070 [WP_004206969_1] or BES08_RS00545 [WP_008832266_1] or bktB [WP_069707580_1] or BES08_RS26650 [WP_069709833_1] or BES08_RS27115 [WP_069709912_1] | -
HACD3: 3-hydroxyacyl-CoA dehydrogenase (3-oxooctanoyl-CoA) | 3-Oxooctanoyl-CoA + H+ + NADH <=> (S)-3-Hydroxyoctanoyl-CoA + NAD+ | cytosol | 1.1.1.35 | BES08_RS31065 [WP_004206971_1] or BES08_RS25115 [WP_069709620_1] or BES08_RS30980 [WP_069710379_1] or WP_083274671.1 | -
HACD3i: 3-hydroxyacyl-CoA dehydrogenase (3-oxooctanoyl-CoA) | (S)-3-Hydroxyoctanoyl-CoA + NAD+ => 3-Oxooctanoyl-CoA + H+ + NADH | cytosol | 1.1.1.35 | BES08_RS23000 [WP_036528340_1] or BES08_RS25115 [WP_069709620_1] or BES08_RS28280 [WP_069710031_1] | -
ACACT4r: Acetyl-CoA C-acyltransferase (octanoyl-CoA) (r) | Acetyl-CoA + Octanoyl-CoA (n-C8:0CoA) <=> 3-Oxodecanoyl-CoA + CoA | cytosol | 2.3.1.9 | BES08_RS31070 [WP_004206969_1] or BES08_RS00545 [WP_008832266_1] or bktB [WP_069707580_1] or BES08_RS26650 [WP_069709833_1] or BES08_RS27115 [WP_069709912_1] | -
HACD4: 3-hydroxyacyl-CoA dehydrogenase (3-oxodecanoyl-CoA) | 3-Oxodecanoyl-CoA + H+ + NADH <=> (S)-3-Hydroxydecanoyl-CoA + NAD+ | cytosol | 1.1.1.35 | BES08_RS31065 [WP_004206971_1] or BES08_RS25115 [WP_069709620_1] or BES08_RS30980 [WP_069710379_1] or WP_083274671.1 | -
ECOAH4: 3-hydroxyacyl-CoA dehydratase (3-hydroxydecanoyl-CoA) | (S)-3-Hydroxydecanoyl-CoA <=> Trans-Dec-2-enoyl-CoA + H2O | cytosol | 4.2.1.74 | BES08_RS01520 [WP_008830415_1] or BES08_RS03590 [WP_036523055_1] or BES08_RS04040 [WP_036530488_1] or BES08_RS25115 [WP_069709620_1] or BES08_RS25135 [WP_069709624_1] or BES08_RS27035 [WP_069709898_1] or BES08_RS27085 [WP_069709907_1] or WP_069709951.1 or BES08_RS05005 [WP_083274582_1] | -
ACOAD4f: Acyl-CoA dehydrogenase (decanoyl-CoA) | Decanoyl-CoA (n-C10:0CoA) + FAD <=> Trans-Dec-2-enoyl-CoA + FADH2 | cytosol | 1.3.99.3 | BES08_RS04960 [WP_008830323_1] or BES08_RS31060 [WP_017503705_1] or BES08_RS18320 [WP_036525283_1] or BES08_RS24670 [WP_036526579_1] or BES08_RS20425 [WP_036527817_1] or BES08_RS00555 [WP_069707399_1] or BES08_RS00885 [WP_069707439_1] or BES08_RS26610 [WP_069709827_1] | -
HACD4i: 3-hydroxyacyl-CoA dehydrogenase (3-oxodecanoyl-CoA) | (S)-3-Hydroxydecanoyl-CoA + NAD+ => 3-Oxodecanoyl-CoA + H+ + NADH | cytosol | 1.1.1.35 | BES08_RS23000 [WP_036528340_1] or BES08_RS25115 [WP_069709620_1] or BES08_RS28280 [WP_069710031_1] | -
ACACT6r: Acetyl-CoA C-acyltransferase (dodecanoyl-CoA) (r) | Acetyl-CoA + Dodecanoyl-CoA (n-C12:0CoA) <=> 3-Oxotetradecanoyl-CoA + CoA | cytosol | 2.3.1.9 | BES08_RS00545 [WP_008832266_1] or bktB [WP_069707580_1] or BES08_RS26650 [WP_069709833_1] or BES08_RS27115 [WP_069709912_1] | -
HACD6: 3-hydroxyacyl-CoA dehydrogenase (3-oxotetradecanoyl-CoA) | 3-Oxotetradecanoyl-CoA + H+ + NADH <=> (S)-3-Hydroxytetradecanoyl-CoA + NAD+ | cytosol | 1.1.1.35 | BES08_RS31065 [WP_004206971_1] or BES08_RS25115 [WP_069709620_1] or BES08_RS30980 [WP_069710379_1] or WP_083274671.1 | -
HACD6i: 3-hydroxyacyl-CoA dehydrogenase (3-oxotetradecanoyl-CoA) | (S)-3-Hydroxytetradecanoyl-CoA + NAD+ => 3-Oxotetradecanoyl-CoA + H+ + NADH | cytosol | 1.1.1.35 | BES08_RS23000 [WP_036528340_1] or BES08_RS25115 [WP_069709620_1] or BES08_RS28280 [WP_069710031_1] | -
ACACT7r: Acetyl-CoA C-acyltransferase (tetradecanoyl-CoA) (r) | Acetyl-CoA + Tetradecanoyl-CoA (n-C14:0CoA) <=> 3-Oxohexadecanoyl-CoA + CoA | cytosol | 2.3.1.9 | BES08_RS31070 [WP_004206969_1] or BES08_RS00545 [WP_008832266_1] or bktB [WP_069707580_1] or BES08_RS26650 [WP_069709833_1] or BES08_RS27115 [WP_069709912_1] | -
HACD7: 3-hydroxyacyl-CoA dehydrogenase (3-oxohexadecanoyl-CoA) | 3-Oxohexadecanoyl-CoA + H+ + NADH <=> (S)-3-Hydroxyhexadecanoyl-CoA + NAD+ | cytosol | 1.1.1.35 | BES08_RS31065 [WP_004206971_1] or BES08_RS25115 [WP_069709620_1] or BES08_RS30980 [WP_069710379_1] or WP_083274671.1 | -
HACD7i: 3-hydroxyacyl-CoA dehydrogenase (3-oxohexadecanoyl-CoA) | (S)-3-Hydroxyhexadecanoyl-CoA + NAD+ => 3-Oxohexadecanoyl-CoA + H+ + NADH | cytosol | 1.1.1.35 | BES08_RS23000 [WP_036528340_1] or BES08_RS25115 [WP_069709620_1] or BES08_RS28280 [WP_069710031_1] | -
ACACT8r: Acetyl-CoA acyltransferase (hexadecanoyl-CoA), (r) | 3-Oxooctadecanoyl-CoA + CoA <=> Acetyl-CoA + Palmitoyl-CoA (n-C16:0CoA) | cytosol | - | BES08_RS00545 [WP_008832266_1] or bktB [WP_069707580_1] or BES08_RS26650 [WP_069709833_1] or BES08_RS27115 [WP_069709912_1] | -
ACCOAC: Acetyl-CoA carboxylase | Acetyl-CoA + ATP + Bicarbonate => ADP + H+ + Malonyl-CoA + Phosphate | cytosol | 6.4.1.2 | accD [WP_008832222_1] and accC [WP_008832224_1] and BES08_RS00755 [WP_069707423_1] and accB [WP_069707424_1] | -
MCOATA: Malonyl-CoA-ACP transacylase | Acyl carrier protein + Malonyl-CoA <=> CoA + Malonyl-[acyl-carrier protein] | cytosol | 2.3.1.86 | fabD [WP_036523317_1] | -
C120SN: Fatty acid biosynthesis (n-C12:0) | Acetoacetyl-ACP + 14 H+ + 4 Malonyl-[acyl-carrier protein] + 10 NADPH => 4 Acyl carrier protein + 4 CO2 + Dodecanoyl-ACP (n-C12:0ACP) + 5 H2O + 10 NADP+ | cytosol | - | fabG [WP_008830968_1] and fabF [WP_008833263_1] and fabI [WP_036525594_1] and fabZ [WP_069707480_1] | -
ACOATA: Acetyl-CoA ACP transacylase | Acyl carrier protein + Acetyl-CoA <=> Acetyl-ACP + CoA | cytosol | 2.3.1.86 | BES08_RS05185 [WP_008829422_1] or fabF [WP_008833263_1] or (BES08_RS07385 [WP_007679564_1] and BES08_RS05185 [WP_008829422_1]) | -
KAS14: Beta-ketoacyl-ACP synthase | Acetyl-ACP + H+ + Malonyl-[acyl-carrier protein] => Acyl carrier protein + Acetoacetyl-ACP + CO2 | cytosol | 2.3.1.86 | BES08_RS05185 [WP_008829422_1] or fabF [WP_008833263_1] or BES08_RS19060 [WP_081798979_1] | -
C140SN: Fatty acid biosynthesis (n-C14:0) | Acetoacetyl-ACP + 17 H+ + 5 Malonyl-[acyl-carrier protein] + 12 NADPH => 5 Acyl carrier protein + 5 CO2 + 6 H2O + Myristoyl-ACP (n-C14:0ACP) + 12 NADP+ | cytosol | - | fabG [WP_008830968_1] and fabF [WP_008833263_1] and fabI [WP_036525594_1] and fabZ [WP_069707480_1] | -
C160SN: Fatty acid biosynthesis (n-C16:0) | Acetoacetyl-ACP + 20 H+ + 6 Malonyl-[acyl-carrier protein] + 14 NADPH => 6 Acyl carrier protein + 6 CO2 + 7 H2O + 14 NADP+ + Palmitoyl-ACP (n-C16:0ACP) | cytosol | - | fabG [WP_008830968_1] and fabF [WP_008833263_1] and fabI [WP_036525594_1] and fabZ [WP_069707480_1] | -
KAS16: 3-hydroxy-myristoyl-ACP synthesis | Dodecanoyl-ACP (n-C12:0ACP) + 2 H+ + Malonyl-[acyl-carrier protein] + NADPH => (R)-3-Hydroxytetradecanoyl-[acyl-carrier protein] + Acyl carrier protein + CO2 + NADP+ | cytosol | - | fabG [WP_008830968_1] and fabF [WP_008833263_1] | -
KAS15: Beta-ketoacyl-ACP synthase (2) | Acetyl-CoA + H+ + Malonyl-[acyl-carrier protein] => Acetoacetyl-ACP + CO2 + CoA | cytosol | 2.3.1.180 | BES08_RS05185 [WP_008829422_1] or fabF [WP_008833263_1] | -
MACPD: Malonyl-ACP decarboxylase | H+ + Malonyl-[acyl-carrier protein] => Acetyl-ACP + CO2 | cytosol | 4.1.1.87 | BES08_RS05185 [WP_008829422_1] or fabF [WP_008833263_1] or BES08_RS19060 [WP_081798979_1] | -
ACACT5r: Acetyl-CoA C-acyltransferase (decanoyl-CoA) (r) | 3-Oxododecanoyl-CoA + CoA => Acetyl-CoA + Decanoyl-CoA (n-C10:0CoA) | cytosol | 2.3.1.9 | BES08_RS00545 [WP_008832266_1] or bktB [WP_069707580_1] or BES08_RS26650 [WP_069709833_1] or BES08_RS27115 [WP_069709912_1] | -
CDAPPA_EC: CDP-Diacylglycerol pyrophostatase (Ecoli) | H2O + 0.02 CDPdiacylglycerol (E coli) => CMP + 2 H+ + 0.02 Phosphatidate (E.coli) | cytosol | - | - | -
DASYN_EC: CDP-Diacylglycerol synthetase (Ecoli) | CTP + H+ + 0.02 Phosphatidate (E.coli) <=> Diphosphate + 0.02 CDPdiacylglycerol (E coli) | cytosol | - | BES08_RS01240 [WP_069707478_1] | -
HACD5: 3-hydroxyacyl-CoA dehydrogenase (3-oxododecanoyl-CoA) | 3-Oxododecanoyl-CoA + H+ + NADH <=> (S)-3-Hydroxydodecanoyl-CoA + NAD+ | cytosol | 1.1.1.35 | BES08_RS31065 [WP_004206971_1] or BES08_RS25115 [WP_069709620_1] or BES08_RS30980 [WP_069710379_1] or WP_083274671.1 | -
HACD5i: 3-hydroxyacyl-CoA dehydrogenase (3-oxododecanoyl-CoA) | (S)-3-Hydroxydodecanoyl-CoA + NAD+ => 3-Oxododecanoyl-CoA + H+ + NADH | cytosol | 1.1.1.35 | BES08_RS23000 [WP_036528340_1] or BES08_RS25115 [WP_069709620_1] or BES08_RS28280 [WP_069710031_1] | -
HACD8: 3-hydroxyacyl-CoA dehydrogenase (3-oxooctadecanoyl-CoA), peroxisomal | 3-Oxooctadecanoyl-CoA + H+ + NADH <=> (S)-3-Hydroxyoctadecanoyl-CoA + NAD+ | cytosol | 1.1.1.35 | BES08_RS25115 [WP_069709620_1] or BES08_RS30980 [WP_069710379_1] or WP_083274671.1 | -
HACD8i: 3-hydroxyacyl-CoA dehydrogenase (3-oxooctadecanoyl-CoA) | (S)-3-Hydroxyoctadecanoyl-CoA + NAD+ => 3-Oxooctadecanoyl-CoA + H+ + NADH | cytosol | 1.1.1.35 | BES08_RS25115 [WP_069709620_1] or BES08_RS28280 [WP_069710031_1] | -

Genes: pcaF, BES08_RS00545, BES08_RS18335, bktB, BES08_RS26650, BES08_RS27115, BES08_RS31070, accD, accC, BES08_RS00755, accB, BES08_RS04960, BES08_RS31060, BES08_RS01510, BES08_RS18320, BES08_RS24670, BES08_RS20425, BES08_RS00555, BES08_RS00885, BES08_RS26610, BES08_RS05185, fabF, BES08_RS07385, fabG, fabI, fabZ, BES08_RS03590, BES08_RS04040, BES08_RS25135, BES08_RS27035, BES08_RS27085, WP_069709951.1, BES08_RS28280, BES08_RS05005, BES08_RS01240, BES08_RS01520, BES08_RS25115, BES08_RS30980, WP_083274671.1, BES08_RS23000, BES08_RS31065, BES08_RS19060, BES08_RS03060, fabD